Galactose metabolism in Porcisia hertigi

Class: Carbohydrate metabolism. Proteins placed by automatic annotation (unreviewed entries).

Member: UDP-glucose 4-epimerase (EC 5.1.3.2). Genes: JKF63_02259 (A0A836HP88)
  UDP-alpha-D-glucose = UDP-alpha-D-galactose [RHEA:22168]
